MapMan bin: Lipid metabolism > fatty acid metabolism > fatty acid degradation > glyoxylate cycle > citrate synthase
Species: Marchantia polymorpha
Database: MapMan bin assignment (MapMan store resource 538)
Identifier: 5.1.9.6.1
Parent bin: Lipid metabolism > fatty acid metabolism > fatty acid degradation > glyoxylate cycle

Genes assigned to this bin (2):
- mapoly0091s0007
- mapoly0111s0039
